Phosphatidylethanolamine biosynthesis in Acetobacter aceti

Class: Phospholipid metabolism. Proteins placed by automatic annotation (unreviewed entries).

Sub-pathway: phosphatidylethanolamine from CDP-diacylglycerol
Step 2 of 2: phosphatidylserine decarboxylase (EC 4.1.1.65). Genes: psd (A0U92_04765, A0A1U9KEL7)
  a 1,2-diacyl-sn-glycero-3-phospho-L-serine + H(+) = a 1,2-diacyl-sn-glycero-3-phosphoethanolamine + CO2 [RHEA:20828]
